# alpha-Linolenic acid metabolism - Paracoccidioides brasiliensis
KEGG pathway pbn00592
Organism: Paracoccidioides brasiliensis (Eukaryotes > Fungi > Ascomycetes > Eurotiomycetes)
Derived from the reference map by orthology, which does not show that the pathway is active here.
Class: Metabolism > Lipid metabolism

Reactions:
  OPC8-CoA => trans-2-Enoyl-OPC8-CoA. OPC8-CoA + FAD <=> trans-2-Enoyl-OPC8-CoA + FADH2 (R07888, EC 1.3.3.6). Catalysed by acyl-CoA oxidase: PADG_05119, PADG_05120, PADG_02991.
  3-Oxo-OPC8-CoA => OPC6-CoA. OPC6-CoA + Acetyl-CoA <=> CoA + 3-Oxo-OPC8-CoA (R07891, EC 2.3.1.16). Catalysed by acetyl-CoA acyltransferase 1: PADG_00382, PADG_01687, PADG_03194, PADG_02789.
  OPC6-CoA => trans-2-Enoyl-OPC6-CoA. OPC6-CoA + FAD <=> trans-2-Enoyl-OPC6-CoA + FADH2 (R07892, EC 1.3.3.6). Catalysed by acyl-CoA oxidase: PADG_05119, PADG_05120, PADG_02991.
  3-Oxo-OPC6-CoA => OPC4-CoA. OPC4-CoA + Acetyl-CoA <=> CoA + 3-Oxo-OPC6-CoA (R07895, EC 2.3.1.16). Catalysed by acetyl-CoA acyltransferase 1: PADG_00382, PADG_01687, PADG_03194, PADG_02789.
  OPC4-CoA => trans-2-Enoyl-OPC4-CoA. OPC4-CoA + FAD <=> trans-2-Enoyl-OPC4-CoA + FADH2 (R07896, EC 1.3.3.6). Catalysed by acyl-CoA oxidase: PADG_05119, PADG_05120, PADG_02991.
  3-Oxo-OPC4-CoA => (+)-7-Isojasmonic acid CoA. (+)-7-Isojasmonic acid CoA + Acetyl-CoA <=> CoA + 3-Oxo-OPC4-CoA (R07899, EC 2.3.1.16). Catalysed by acetyl-CoA acyltransferase 1: PADG_00382, PADG_01687, PADG_03194, PADG_02789.
  Phosphatidylcholine => (9Z,12Z,15Z)-Octadecatrienoic acid. Phosphatidylcholine + H2O <=> 1-Acyl-sn-glycero-3-phosphocholine + (9Z,12Z,15Z)-Octadecatrienoic acid (R07859, EC 3.1.1.4). Catalysed by TAG lipase / steryl ester hydrolase / phospholipase A2 / LPA acyltransferase: PADG_03079; cytosolic phospholipase A2: PADG_12248.
